Organism: Lolium perenne
Source: MapMan bin assignment (PLAZA 5.0)

Genes assigned to this bin (2):
- V3.Lp_chr4_0G17536
- V3.Lp_chr6_0G16098

MapMan bin: Protein homeostasis > ubiquitin-proteasome system > ubiquitin-fold protein conjugation > MUB conjugation > ubiquitin-fold protein (MUB)
Identifier: 19.2.2.5.1
Parent bin: Protein homeostasis > ubiquitin-proteasome system > ubiquitin-fold protein conjugation > MUB conjugation
